EMBL GEMs Oceanibulbus indolifex HEL 45: Transport, Inner Membrane
Organism: Oceanibulbus indolifex HEL 45
95 reactions and 82 genes.
The model file names no subsystems; reactions are grouped by the subsystem or pathway that their identifiers have in BiGG, VMH, KEGG or MetaCyc, so a group may be only a fragment of its pathway.

reaction | equation | compartment | EC | gene rule | PMID
2AGPE120tipp: 2-Acyl-sn-glycero-3-phosphoethanolamine (n-C12:0) transporter via facilitated diffusion (periplasm) | 2-Acyl-sn-glycero-3-phosphoethanolamine (n-C12:0) [periplasm] -> 2-Acyl-sn-glycero-3-phosphoethanolamine (n-C12:0) [cytosol] | several | - | - | -
2AGPE140tipp: 2-Acyl-sn-glycero-3-phosphoethanolamine (n-C14:0) transporter via facilitated diffusion (periplasm) | 2-Acyl-sn-glycero-3-phosphoethanolamine (n-C14:0) [periplasm] -> 2-Acyl-sn-glycero-3-phosphoethanolamine (n-C14:0) [cytosol] | several | - | - | -
2AGPE141tipp: 2-Acyl-sn-glycero-3-phosphoethanolamine (n-C14:1) transporter via facilitated diffusion (periplasm) | 2-Acyl-sn-glycero-3-phosphoethanolamine (n-C14:1) [periplasm] -> 2-Acyl-sn-glycero-3-phosphoethanolamine (n-C14:1) [cytosol] | several | - | - | -
2AGPE160tipp: 2-Acyl-sn-glycero-3-phosphoethanolamine (n-C16:0) transporter via facilitated diffusion (periplasm) | 2-Acyl-sn-glycero-3-phosphoethanolamine (n-C16:0) [periplasm] -> 2-Acyl-sn-glycero-3-phosphoethanolamine (n-C16:0) [cytosol] | several | - | - | -
2AGPE161tipp: 2-Acyl-sn-glycero-3-phosphoethanolamine (n-C16:1) transporter via facilitated diffusion (periplasm) | 2-Acyl-sn-glycero-3-phosphoethanolamine (n-C16:1) [periplasm] -> 2-Acyl-sn-glycero-3-phosphoethanolamine (n-C16:1) [cytosol] | several | - | - | -
2AGPE180tipp: 2-Acyl-sn-glycero-3-phosphoethanolamine (n-C18:0) transporter via facilitated diffusion (periplasm) | 2-Acyl-sn-glycero-3-phosphoethanolamine (n-C18:0) [periplasm] -> 2-Acyl-sn-glycero-3-phosphoethanolamine (n-C18:0) [cytosol] | several | - | - | -
2AGPE181tipp: 2-Acyl-sn-glycero-3-phosphoethanolamine (n-C18:1) transporter via facilitated diffusion (periplasm) | 2-Acyl-sn-glycero-3-phosphoethanolamine (n-C18:1) [periplasm] -> 2-Acyl-sn-glycero-3-phosphoethanolamine (n-C18:1) [cytosol] | several | - | - | -
2AGPG181tipp: 2-Acyl-sn-glycero-3-phosphoglycerol (n-C18:1) transporter via facilitated diffusion (periplasm) | 2-Acyl-sn-glycero-3-phosphoglycerol (n-C18:1) [periplasm] -> 2-Acyl-sn-glycero-3-phosphoglycerol (n-C18:1) [cytosol] | several | - | - | -
4HBALDt2pp: 4-hydroxybenzoaldehyde transport in via proton symport  (periplasm) | H+ [periplasm] + 4-Hydroxybenzaldehyde [periplasm] -> H+ [cytosol] + 4-Hydroxybenzaldehyde [cytosol] | several | - | - | -
4HOXPACt2pp: 4 hydroxyphenylacetate transport in via proton symport periplasm | H+ [periplasm] + 4-Hydroxyphenylacetate [periplasm] -> H+ [cytosol] + 4-Hydroxyphenylacetate [cytosol] | several | - | WP_007117455.1 | -
ALAALAabcpp: D-alanyl-D-alanine (DalaDala) transport via ABC system (periplasm) | ATP [cytosol] + H2O [cytosol] + D-Alanyl-D-alanine [periplasm] -> ADP [cytosol] + D-Alanyl-D-alanine [cytosol] + H+ [cytosol] + Phosphate [cytosol] | several | - | WP_007118295.1 and WP_007118296.1 and WP_007118297.1 and WP_007118298.1 and WP_007118300.1 | -
ASO3t4pp: Arsenite transporter via sodium antiport (periplasm) | Arsenite [cytosol] + Sodium [periplasm] -> Sodium [cytosol] + Arsenite [periplasm] | several | - | WP_007121017.1 | -
ASPabcpp: L-aspartate transport via ABC system (periplasm) | ATP [cytosol] + H2O [cytosol] + L-Aspartate [periplasm] -> ADP [cytosol] + L-Aspartate [cytosol] + H+ [cytosol] + Phosphate [cytosol] | several | 3.6.3.21 | WP_007118869.1 and WP_007118871.1 and WP_007118872.1 and WP_040700486.1 | -
BTOHt2rpp: Butanol transport via proton symport (periplasm) | H+ [periplasm] + Butanol [periplasm] <-> H+ [cytosol] + Butanol [cytosol] | several | - | - | -
BUTt2rpp: Butyrate transport via proton symport, reversible (periplasm) | Butyrate (n-C4:0) [periplasm] + H+ [periplasm] <-> Butyrate (n-C4:0) [cytosol] + H+ [cytosol] | several | - | - | -
BZALt2pp: Benzaldehyde transport in via proton symport (periplasm) | H+ [periplasm] + Benzaldehyde [periplasm] -> H+ [cytosol] + Benzaldehyde [cytosol] | several | - | - | -
CGLYabcpp: L-Cysteinylglycine (Cys-Gly) transport via ABC system (periplasm) | ATP [cytosol] + H2O [cytosol] + Cys-Gly [periplasm] -> ADP [cytosol] + Cys-Gly [cytosol] + H+ [cytosol] + Phosphate [cytosol] | several | - | WP_007118295.1 and WP_007118296.1 and WP_007118297.1 and WP_007118298.1 and WP_007118300.1 | -
CHLabcpp: Choline transport via ABC system (periplasm) | ATP [cytosol] + H2O [cytosol] + Choline [periplasm] -> ADP [cytosol] + Choline [cytosol] + H+ [cytosol] + Phosphate [cytosol] | several | - | WP_007117451.1 and WP_007117666.1 and WP_007117669.1 and WP_083804516.1 | -
CHLt2pp: Choline transport via proton symport (periplasm) | Choline [periplasm] + H+ [periplasm] -> Choline [cytosol] + H+ [cytosol] | several | - | WP_040701153.1 | -
CO2tpp: CO2 transporter via diffusion (periplasm) | CO2 [periplasm] <-> CO2 [cytosol] | several | - | none (spontaneous) | -
DALAt2pp: D-alanine transport in via proton symport (periplasm) | D-Alanine [periplasm] + H+ [periplasm] -> D-Alanine [cytosol] + H+ [cytosol] | several | - | - | -
D_LACt2pp: D-lactate transport via proton symport (periplasm) | H+ [periplasm] + D-Lactate [periplasm] <-> H+ [cytosol] + D-Lactate [cytosol] | several | - | WP_007119345.1 | -
ETOHtrpp: Ethanol reversible transport via diffusion (periplasm) | Ethanol [periplasm] <-> Ethanol [cytosol] | several | - | none (spontaneous) | -
FEENTER2tpp: Enterochelin transport2 via ABC system periplasm | ATP [cytosol] + Enterochelin [cytosol] + H2O [cytosol] -> ADP [cytosol] + H+ [cytosol] + Phosphate [cytosol] + Enterochelin [periplasm] | several | - | WP_007118665.1 or WP_007120947.1 | -
GLCabcpp: D-glucose transport via ABC system (periplasm) | ATP [cytosol] + H2O [cytosol] + D-Glucose [periplasm] -> ADP [cytosol] + D-Glucose [cytosol] + H+ [cytosol] + Phosphate [cytosol] | several | 3.6.3.17 | WP_007120368.1 and WP_007120369.1 and WP_007120371.1 and WP_040701506.1 | -
GLUabcpp: L-glutamate transport via ABC system (periplasm) | ATP [cytosol] + H2O [cytosol] + L-Glutamate [periplasm] -> ADP [cytosol] + L-Glutamate [cytosol] + H+ [cytosol] + Phosphate [cytosol] | several | 3.6.3.21 | WP_007118869.1 and WP_007118871.1 and WP_007118872.1 and WP_040700486.1 | -
GLYBabcpp: Glycine betaine transport via ABC system (periplasm) | ATP [cytosol] + H2O [cytosol] + Glycine betaine [periplasm] -> ADP [cytosol] + Glycine betaine [cytosol] + H+ [cytosol] + Phosphate [cytosol] | several | - | (WP_007120043.1 and WP_007120044.1 and WP_007120045.1) or (WP_007117451.1 and WP_007117666.1 and WP_007117669.1 and WP_083804516.1) | -
GLYC3Pt6pp: Glycerol-3-phosphate : phosphate antiporter (periplasm) | Phosphate [cytosol] + Glycerol 3-phosphate [periplasm] -> Glycerol 3-phosphate [cytosol] + Phosphate [periplasm] | several | - | - | -
GLYCLTt2rpp: Glycolate transport via proton symport, reversible (periplasm) | Glycolate [periplasm] + H+ [periplasm] <-> Glycolate [cytosol] + H+ [cytosol] | several | - | WP_007119345.1 | -
GLYCtpp: Glycerol transport via channel (periplasm) | Glycerol [cytosol] <-> Glycerol [periplasm] | several | - | none (spontaneous) | -
GTHRDabcpp: Reduced glutathione via ABC system (periplasm) | ATP [cytosol] + H2O [cytosol] + Reduced glutathione [periplasm] -> ADP [cytosol] + Reduced glutathione [cytosol] + H+ [cytosol] + Phosphate [cytosol] | several | - | WP_007118489.1 and WP_007119465.1 and WP_007121232.1 and WP_040702053.1 | -
H2Otpp: H2O transport via diffusion (periplasm) | H2O [periplasm] <-> H2O [cytosol] | several | - | none (spontaneous) | -
H2St1pp: H2s transport (periplasm) | Hydrogen sulfide [cytosol] -> Hydrogen sulfide [periplasm] | several | - | none (spontaneous) | -
H2tpp: Hydrogen transport diffusion (periplasm) | H2 [periplasm] <-> H2 [cytosol] | several | - | none (spontaneous) | -
HEXt2rpp: Hexanoate transport via proton symport, reversible (periplasm) | H+ [periplasm] + Hexanoate (n-C6:0) [periplasm] <-> H+ [cytosol] + Hexanoate (n-C6:0) [cytosol] | several | - | - | -
HISabcpp: L-histidine transport via ABC system (periplasm) | ATP [cytosol] + H2O [cytosol] + L-Histidine [periplasm] -> ADP [cytosol] + H+ [cytosol] + L-Histidine [cytosol] + Phosphate [cytosol] | several | 3.6.3.21 | (WP_007120760.1 and WP_083804541.1) or (WP_007117762.1 and WP_007117763.1 and WP_007117764.1 and WP_007119312.1) or (WP_007118869.1 and WP_007118871.1 and WP_007118872.1 and WP_040700486.1) | -
ILEabcpp: L-isoleucine transport via ABC system (periplasm) | ATP [cytosol] + H2O [cytosol] + L-Isoleucine [periplasm] -> ADP [cytosol] + H+ [cytosol] + L-Isoleucine [cytosol] + Phosphate [cytosol] | several | - | (WP_007118869.1 and WP_007118871.1 and WP_007118872.1 and WP_040700486.1) or (WP_007118797.1 and WP_007119993.1 and WP_007120581.1 and WP_007121029.1 and WP_040700835.1) | -
K2L4Aabcpp: KDO(2)-lipid IV A transport via ABC system (periplasm) | ATP [cytosol] + H2O [cytosol] + KDO(2)-lipid IV(A) [cytosol] -> ADP [cytosol] + H+ [cytosol] + Phosphate [cytosol] + KDO(2)-lipid IV(A) [periplasm] | several | - | WP_007120490.1 or WP_007121350.1 | -
LEUabcpp: L-leucine transport via ABC system (periplasm) | ATP [cytosol] + H2O [cytosol] + L-Leucine [periplasm] -> ADP [cytosol] + H+ [cytosol] + L-Leucine [cytosol] + Phosphate [cytosol] | several | - | (WP_007118797.1 and WP_007119993.1 and WP_007120581.1 and WP_040700835.1) or (WP_007118869.1 and WP_007118871.1 and WP_007118872.1 and WP_040700486.1) or (WP_007118797.1 and WP_007119663.1 and WP_007119990.1 and WP_007119992.1 and WP_007121029.1) or (WP_007118797.1 and WP_007119993.1 and WP_007120581.1 and WP_007121029.1 and WP_040700835.1) | -
L_LACt2rpp: L-lactate reversible transport via proton symport (periplasm) | H+ [periplasm] + L-Lactate [periplasm] <-> H+ [cytosol] + L-Lactate [cytosol] | several | - | WP_007119345.1 | -
MEOHtrpp: Methanol reversible transport via diffusion (periplasm) | Methanol [periplasm] <-> Methanol [cytosol] | several | - | none (spontaneous) | -
ORNabcpp: Ornithine transport via ABC system (periplasm) | ATP [cytosol] + H2O [cytosol] + Ornithine [periplasm] -> ADP [cytosol] + H+ [cytosol] + Ornithine [cytosol] + Phosphate [cytosol] | several | 3.6.3.21 | (WP_007117762.1 and WP_007117764.1 and WP_007119312.1) or (WP_007117762.1 and WP_007117764.1 and WP_007119312.1 and WP_007119314.1) | -
OXFOt4pp: Oxalate:Formate antiporter (periplasm) | Formate [cytosol] + Oxalate [periplasm] <-> Oxalate [cytosol] + Formate [periplasm] | several | - | - | -
PA120abcpp: Phosphatidate transport via ABC system (n-C12:0, periplasm) | ATP [cytosol] + H2O [cytosol] + 1,2-didodecanoyl-sn-glycerol 3-phosphate [cytosol] -> ADP [cytosol] + H+ [cytosol] + Phosphate [cytosol] + 1,2-didodecanoyl-sn-glycerol 3-phosphate [periplasm] | several | - | WP_007120490.1 or WP_007121350.1 | -
PA140abcpp: Phosphatidate transport via ABC system (n-C14:0, periplasm) | ATP [cytosol] + H2O [cytosol] + 1,2-ditetradecanoyl-sn-glycerol 3-phosphate [cytosol] -> ADP [cytosol] + H+ [cytosol] + Phosphate [cytosol] + 1,2-ditetradecanoyl-sn-glycerol 3-phosphate [periplasm] | several | - | WP_007120490.1 or WP_007121350.1 | -
PA141abcpp: Phosphatidate transport via ABC system (n-C14:1, periplasm) | ATP [cytosol] + H2O [cytosol] + 1,2-ditetradec-7-enoyl-sn-glycerol 3-phosphate [cytosol] -> ADP [cytosol] + H+ [cytosol] + Phosphate [cytosol] + 1,2-ditetradec-7-enoyl-sn-glycerol 3-phosphate [periplasm] | several | - | WP_007120490.1 or WP_007121350.1 | -
PA160abcpp: Phosphatidate transport via ABC system (n-C16:0, periplasm) | ATP [cytosol] + H2O [cytosol] + 1,2-dihexadecanoyl-sn-glycerol 3-phosphate [cytosol] -> ADP [cytosol] + H+ [cytosol] + Phosphate [cytosol] + 1,2-dihexadecanoyl-sn-glycerol 3-phosphate [periplasm] | several | - | WP_007120490.1 or WP_007121350.1 | -
PA161abcpp: Phosphatidate transport via ABC system (n-C16:1, periplasm) | ATP [cytosol] + H2O [cytosol] + 1,2-dihexadec-9-enoyl-sn-glycerol 3-phosphate [cytosol] -> ADP [cytosol] + H+ [cytosol] + Phosphate [cytosol] + 1,2-dihexadec-9-enoyl-sn-glycerol 3-phosphate [periplasm] | several | - | WP_007120490.1 or WP_007121350.1 | -
PA180abcpp: Phosphatidate transport via ABC system (n-C18:0, periplasm) | ATP [cytosol] + H2O [cytosol] + 1,2-dioctadecanoyl-sn-glycerol 3-phosphate [cytosol] -> ADP [cytosol] + H+ [cytosol] + Phosphate [cytosol] + 1,2-dioctadecanoyl-sn-glycerol 3-phosphate [periplasm] | several | - | WP_007120490.1 or WP_007121350.1 | -
PA181abcpp: Phosphatidate transport via ABC system (n-C18:1, periplasm) | ATP [cytosol] + H2O [cytosol] + 1,2-dioctadec-11-enoyl-sn-glycerol 3-phosphate [cytosol] -> ADP [cytosol] + H+ [cytosol] + Phosphate [cytosol] + 1,2-dioctadec-11-enoyl-sn-glycerol 3-phosphate [periplasm] | several | - | WP_007120490.1 or WP_007121350.1 | -
PE120abcpp: Phosphatidylethanolamine transport via ABC system (n-C12:0, periplasm) | ATP [cytosol] + H2O [cytosol] + Phosphatidylethanolamine (didodecanoyl, n-C12:0) [cytosol] -> ADP [cytosol] + H+ [cytosol] + Phosphate [cytosol] + Phosphatidylethanolamine (didodecanoyl, n-C12:0) [periplasm] | several | - | WP_007120490.1 or WP_007121350.1 or WP_040700343.1 | -
PE140abcpp: Phosphatidylethanolamine transport via ABC system (n-C14:0, periplasm) | ATP [cytosol] + H2O [cytosol] + Phosphatidylethanolamine (ditetradecanoyl, n-C14:0) [cytosol] -> ADP [cytosol] + H+ [cytosol] + Phosphate [cytosol] + Phosphatidylethanolamine (ditetradecanoyl, n-C14:0) [periplasm] | several | - | WP_007120490.1 or WP_007121350.1 | -
PE141abcpp: Phosphatidylethanolamine transport via ABC system (n-C14:1, periplasm) | ATP [cytosol] + H2O [cytosol] + Phosphatidylethanolamine (ditetradec-7-enoyl, n-C14:1) [cytosol] -> ADP [cytosol] + H+ [cytosol] + Phosphate [cytosol] + Phosphatidylethanolamine (ditetradec-7-enoyl, n-C14:1) [periplasm] | several | - | WP_007120490.1 or WP_007121350.1 | -
PE160abcpp: Phosphatidylethanolamine transport via ABC system (n-C16:0, periplasm) | ATP [cytosol] + H2O [cytosol] + Phosphatidylethanolamine (dihexadecanoyl, n-C16:0) [cytosol] -> ADP [cytosol] + H+ [cytosol] + Phosphate [cytosol] + Phosphatidylethanolamine (dihexadecanoyl, n-C16:0) [periplasm] | several | - | WP_007120490.1 or WP_007121350.1 or WP_040700343.1 | -
PE161abcpp: Phosphatidylethanolamine transport via ABC system (n-C16:1, periplasm) | ATP [cytosol] + H2O [cytosol] + Phosphatidylethanolamine (dihexadec-9enoyl, n-C16:1) [cytosol] -> ADP [cytosol] + H+ [cytosol] + Phosphate [cytosol] + Phosphatidylethanolamine (dihexadec-9enoyl, n-C16:1) [periplasm] | several | - | WP_007120490.1 or WP_007121350.1 or WP_040700343.1 | -
PE180abcpp: Phosphatidylethanolamine transport via ABC system (n-C18:0, periplasm) | ATP [cytosol] + H2O [cytosol] + Phosphatidylethanolamine (dioctadecanoyl, n-C18:0) [cytosol] -> ADP [cytosol] + H+ [cytosol] + Phosphate [cytosol] + Phosphatidylethanolamine (dioctadecanoyl, n-C18:0) [periplasm] | several | - | WP_007120490.1 or WP_007121350.1 or WP_040700343.1 | -
PE181abcpp: Phosphatidylethanolamine transport via ABC system (n-C18:1, periplasm) | ATP [cytosol] + H2O [cytosol] + Phosphatidylethanolamine (dioctadec-11-enoyl, n-C18:1) [cytosol] -> ADP [cytosol] + H+ [cytosol] + Phosphate [cytosol] + Phosphatidylethanolamine (dioctadec-11-enoyl, n-C18:1) [periplasm] | several | - | WP_007120490.1 or WP_007121350.1 or WP_040700343.1 | -
PG120abcpp: Phosphatidylglycerol transport via ABC system (n-C12:0, periplasm) | ATP [cytosol] + H2O [cytosol] + Phosphatidylglycerol (didodecanoyl, n-C12:0) [cytosol] -> ADP [cytosol] + H+ [cytosol] + Phosphate [cytosol] + Phosphatidylglycerol (didodecanoyl, n-C12:0) [periplasm] | several | - | WP_007120490.1 or WP_007121350.1 | -
PG140abcpp: Phosphatidylglycerol transport via ABC system (n-C14:0, periplasm) | ATP [cytosol] + H2O [cytosol] + Phosphatidylglycerol (ditetradecanoyl, n-C14:0) [cytosol] -> ADP [cytosol] + H+ [cytosol] + Phosphate [cytosol] + Phosphatidylglycerol (ditetradecanoyl, n-C14:0) [periplasm] | several | - | WP_007120490.1 or WP_007121350.1 | -
PG141abcpp: Phosphatidylglycerol transport via ABC system (n-C14:1, periplasm) | ATP [cytosol] + H2O [cytosol] + Phosphatidylglycerol (ditetradec-7-enoyl, n-C14:1) [cytosol] -> ADP [cytosol] + H+ [cytosol] + Phosphate [cytosol] + Phosphatidylglycerol (ditetradec-7-enoyl, n-C14:1) [periplasm] | several | - | WP_007120490.1 or WP_007121350.1 | -
PG160abcpp: Phosphatidylglycerol transport via ABC system (n-C16:0, periplasm) | ATP [cytosol] + H2O [cytosol] + Phosphatidylglycerol (dihexadecanoyl, n-C16:0) [cytosol] -> ADP [cytosol] + H+ [cytosol] + Phosphate [cytosol] + Phosphatidylglycerol (dihexadecanoyl, n-C16:0) [periplasm] | several | - | WP_007120490.1 or WP_007121350.1 | -
PG161abcpp: Phosphatidylglycerol transport via ABC system (n-C16:1, periplasm) | ATP [cytosol] + H2O [cytosol] + Phosphatidylglycerol (dihexadec-9-enoyl, n-C16:1) [cytosol] -> ADP [cytosol] + H+ [cytosol] + Phosphate [cytosol] + Phosphatidylglycerol (dihexadec-9-enoyl, n-C16:1) [periplasm] | several | - | WP_007120490.1 or WP_007121350.1 | -
PG180abcpp: Phosphatidylglycerol transport via ABC system (n-C18:0, periplasm) | ATP [cytosol] + H2O [cytosol] + Phosphatidylglycerol (dioctadecanoyl, n-C18:0) [cytosol] -> ADP [cytosol] + H+ [cytosol] + Phosphate [cytosol] + Phosphatidylglycerol (dioctadecanoyl, n-C18:0) [periplasm] | several | - | WP_007120490.1 or WP_007121350.1 | -
PG181abcpp: Phosphatidylglycerol transport via ABC system (n-C18:1, periplasm) | ATP [cytosol] + H2O [cytosol] + Phosphatidylglycerol (dioctadec-11-enoyl, n-C18:1) [cytosol] -> ADP [cytosol] + H+ [cytosol] + Phosphate [cytosol] + Phosphatidylglycerol (dioctadec-11-enoyl, n-C18:1) [periplasm] | several | - | WP_007120490.1 or WP_007121350.1 | -
PGP120abcpp: Phosphatidylglycerophosphate transport via ABC system (n-C12:0, periplasm) | ATP [cytosol] + H2O [cytosol] + Phosphatidylglycerophosphate (didodecanoyl, n-C12:0) [cytosol] -> ADP [cytosol] + H+ [cytosol] + Phosphate [cytosol] + Phosphatidylglycerophosphate (didodecanoyl, n-C12:0) [periplasm] | several | - | WP_007120490.1 or WP_007121350.1 or WP_040700343.1 | -
PGP140abcpp: Phosphatidylglycerophosphate transport via ABC system (n-C14:0, periplasm) | ATP [cytosol] + H2O [cytosol] + Phosphatidylglycerophosphate (ditetradecanoyl, n-C14:0) [cytosol] -> ADP [cytosol] + H+ [cytosol] + Phosphate [cytosol] + Phosphatidylglycerophosphate (ditetradecanoyl, n-C14:0) [periplasm] | several | - | WP_007120490.1 or WP_007121350.1 | -
PGP141abcpp: Phosphatidylglycerophosphate transport via ABC system (n-C14:1, periplasm) | ATP [cytosol] + H2O [cytosol] + Phosphatidylglycerophosphate (ditetradec-7-enoyl, n-C14:1) [cytosol] -> ADP [cytosol] + H+ [cytosol] + Phosphate [cytosol] + Phosphatidylglycerophosphate (ditetradec-7-enoyl, n-C14:1) [periplasm] | several | - | WP_007120490.1 or WP_007121350.1 | -
PGP160abcpp: Phosphatidylglycerophosphate transport via ABC system (n-C16:0, periplasm) | ATP [cytosol] + H2O [cytosol] + Phosphatidylglycerophosphate (dihexadecanoyl, n-C16:0) [cytosol] -> ADP [cytosol] + H+ [cytosol] + Phosphate [cytosol] + Phosphatidylglycerophosphate (dihexadecanoyl, n-C16:0) [periplasm] | several | - | WP_007120490.1 or WP_007121350.1 or WP_040700343.1 | -
PGP161abcpp: Phosphatidylglycerophosphate transport via ABC system (n-C16:1, periplasm) | ATP [cytosol] + H2O [cytosol] + Phosphatidylglycerophosphate (dihexadec-9-enoyl, n-C16:1) [cytosol] -> ADP [cytosol] + H+ [cytosol] + Phosphate [cytosol] + Phosphatidylglycerophosphate (dihexadec-9-enoyl, n-C16:1) [periplasm] | several | - | WP_007120490.1 or WP_007121350.1 or WP_040700343.1 | -
PGP180abcpp: Phosphatidylglycerophosphate transport via ABC system (n-C18:0, periplasm) | ATP [cytosol] + H2O [cytosol] + Phosphatidylglycerophosphate (dioctadecanoyl, n-C18:0) [cytosol] -> ADP [cytosol] + H+ [cytosol] + Phosphate [cytosol] + Phosphatidylglycerophosphate (dioctadecanoyl, n-C18:0) [periplasm] | several | - | WP_007120490.1 or WP_007121350.1 or WP_040700343.1 | -
PGP181abcpp: Phosphatidylglycerophosphate transport via ABC system (n-C18:1, periplasm) | ATP [cytosol] + H2O [cytosol] + Phosphatidylglycerophosphate (dioctadec-11-enoyl, n-C18:1) [cytosol] -> ADP [cytosol] + H+ [cytosol] + Phosphate [cytosol] + Phosphatidylglycerophosphate (dioctadec-11-enoyl, n-C18:1) [periplasm] | several | - | WP_007120490.1 or WP_007121350.1 or WP_040700343.1 | -
PPAt2pp: H+/Propionate symporter (periplasm) | H+ [periplasm] + Propionate (n-C3:0) [periplasm] -> H+ [cytosol] + Propionate (n-C3:0) [cytosol] | several | - | - | -
PROabcpp: L-proline transport via ABC system (periplasm) | ATP [cytosol] + H2O [cytosol] + L-Proline [periplasm] -> ADP [cytosol] + H+ [cytosol] + Phosphate [cytosol] + L-Proline [cytosol] | several | - | (WP_007120043.1 and WP_007120044.1 and WP_007120045.1) or (WP_007118869.1 and WP_007118871.1 and WP_007118872.1 and WP_040700486.1) | -
PROGLYabcpp: L-Prolinylglycine (Pro-Gly) transport via ABC system (periplasm) | ATP [cytosol] + H2O [cytosol] + L-Prolinylglycine [periplasm] -> ADP [cytosol] + H+ [cytosol] + Phosphate [cytosol] + L-Prolinylglycine [cytosol] | several | - | WP_007118295.1 and WP_007118296.1 and WP_007118297.1 and WP_007118298.1 and WP_007118300.1 | -
PTRCabcpp: Putrescine transport via ABC system (periplasm) | ATP [cytosol] + H2O [cytosol] + Putrescine [periplasm] -> ADP [cytosol] + H+ [cytosol] + Phosphate [cytosol] + Putrescine [cytosol] | several | 3.6.3.31 | WP_007118542.1 or (WP_007117681.1 and WP_007117682.1 and WP_007117683.1 and WP_007117684.1) or (WP_007118263.1 and WP_007118265.1 and WP_007118266.1 and WP_040700321.1) or (WP_007118263.1 and WP_007118265.1 and WP_007118268.1 and WP_040700321.1) or (WP_007118539.1 and WP_007118540.1 and WP_007118541.1 and WP_007118542.1) | -
SALCHS4abcpp: Salmochelin S4 transport via ABC system periplasm | ATP [cytosol] + H2O [cytosol] + Salmochelin-S4 [cytosol] -> ADP [cytosol] + H+ [cytosol] + Phosphate [cytosol] + Salmochelin-S4 [periplasm] | several | - | WP_007118665.1 or WP_007120947.1 | -
SPMDabcpp: Spermidine transport via ABC system (periplasm) | ATP [cytosol] + H2O [cytosol] + Spermidine [periplasm] -> ADP [cytosol] + H+ [cytosol] + Phosphate [cytosol] + Spermidine [cytosol] | several | 3.6.3.31 | (WP_007117681.1 and WP_007117682.1 and WP_007117683.1 and WP_007117684.1) or (WP_007118539.1 and WP_007118540.1 and WP_007118541.1 and WP_007118542.1) | -
TARTRDtpp: D Tartrate facilitated transport periplasm | D-tartrate [periplasm] <-> D-tartrate [cytosol] | several | - | - | -
TAURabcpp: Taurine transport via ABC system (periplasm) | ATP [cytosol] + H2O [cytosol] + Taurine [periplasm] -> ADP [cytosol] + H+ [cytosol] + Phosphate [cytosol] + Taurine [cytosol] | several | 3.6.3.36 | WP_007119611.1 and WP_007119612.1 and WP_007119613.1 | -
VALabcpp: L-valine transport via ABC system (periplasm) | ATP [cytosol] + H2O [cytosol] + L-Valine [periplasm] -> ADP [cytosol] + H+ [cytosol] + Phosphate [cytosol] + L-Valine [cytosol] | several | - | (WP_007118869.1 and WP_007118871.1 and WP_007118872.1 and WP_040700486.1) or (WP_007118797.1 and WP_007119993.1 and WP_007120581.1 and WP_007121029.1 and WP_040700835.1) | -
VNLNpp: Vanillinproton symport transport | H+ [periplasm] + Vanillin [periplasm] <-> H+ [cytosol] + Vanillin [cytosol] | several | - | WP_007118686.1 | -
ARGabcpp: L-arginine transport via ABC system (periplasm) | ATP [cytosol] + H2O [cytosol] + L-Arginine [periplasm] -> ADP [cytosol] + L-Arginine [cytosol] + H+ [cytosol] + Phosphate [cytosol] | several | 3.6.3.21 | (WP_007120760.1 and WP_083804541.1) or (WP_007117762.1 and WP_007117764.1 and WP_007119312.1) or (WP_007117588.1 and WP_007119313.1 and WP_007119314.1 and WP_007121280.1) or (WP_007117762.1 and WP_007117764.1 and WP_007119312.1 and WP_007119314.1) or (WP_007118869.1 and WP_007118871.1 and WP_007118872.1 and WP_040700486.1) | -
ARGt3pp: L-arginine transport out via proton antiport (cytoplasm to periplasm) | L-Arginine [cytosol] + H+ [periplasm] -> H+ [cytosol] + L-Arginine [periplasm] | several | - | WP_007119243.1 | -
ASO4rt2rpp: Arsenate reversible transport via symport (periplasm) | H+ [periplasm] + Arsenate [periplasm] <-> Arsenate [cytosol] + H+ [cytosol] | several | - | - | -
ASO4t4pp: Arsenate transporter via sodium antiport (periplasm) | Arsenate [cytosol] + Sodium [periplasm] -> Sodium [cytosol] + Arsenate [periplasm] | several | - | WP_007121017.1 | -
CYSabcpp: L-cysteine uptake via ABC system (periplasm) | ATP [cytosol] + H2O [cytosol] + L-Cysteine [periplasm] -> ADP [cytosol] + L-Cysteine [cytosol] + H+ [cytosol] + Phosphate [cytosol] | several | 3.6.3.21 | WP_007117842.1 and WP_007121123.1 and WP_007121124.1 | -
CYStpp: L-cysteine export via facilitated transport | L-Cysteine [cytosol] -> L-Cysteine [periplasm] | several | - | WP_007120457.1 | -
DARBt2rpp: D-arabinose transport via proton symport (periplasm) | H+ [periplasm] + D Arabinose [periplasm] -> H+ [cytosol] + D Arabinose [cytosol] | several | - | - | -
DARBt3ipp: D-arabinose transport via proton antiport (periplasm) | H+ [periplasm] + D Arabinose [cytosol] -> H+ [cytosol] + D Arabinose [periplasm] | several | - | WP_007121205.1 | -
INDOLEt2pp: Indole transport via proton symport, irreversible (periplasm) | H+ [cytosol] + Indole [cytosol] -> H+ [periplasm] + Indole [periplasm] | several | - | WP_083804517.1 or (WP_007118508.1 and WP_007120773.1) or (WP_007120773.1 and WP_083804517.1) or (WP_007119197.1 and WP_007120773.1 and WP_083804517.1) | -
INDOLEt2rpp: Indole transport via proton symport, reversible (periplasm) | H+ [periplasm] + Indole [periplasm] <-> H+ [cytosol] + Indole [cytosol] | several | - | - | -
LYSabcpp: L-lysine transport via ABC system (periplasm) | ATP [cytosol] + H2O [cytosol] + L-Lysine [periplasm] -> ADP [cytosol] + H+ [cytosol] + L-Lysine [cytosol] + Phosphate [cytosol] | several | 3.6.3.21 | (WP_007120760.1 and WP_083804541.1) or (WP_007117762.1 and WP_007117764.1 and WP_007119312.1) or (WP_007117762.1 and WP_007117764.1 and WP_007119312.1 and WP_007119314.1) or (WP_007117763.1 and WP_007121280.1 and WP_007121281.1 and WP_040701064.1) | -
LYSt3pp: L-lysine transport out via proton antiport (cytoplasm to periplasm) | L-Lysine [cytosol] + H+ [periplasm] -> H+ [cytosol] + L-Lysine [periplasm] | several | - | WP_007118951.1 or WP_007119243.1 | -
THRabcpp: L-threonine transport via ABC system (periplasm) | ATP [cytosol] + H2O [cytosol] + L-Threonine [periplasm] -> ADP [cytosol] + H+ [cytosol] + Phosphate [cytosol] + L-Threonine [cytosol] | several | - | WP_007118797.1 and WP_007119993.1 and WP_007120581.1 and WP_007121029.1 and WP_040700835.1 | -
THRt2pp: L-threonine efflux transport via proton antiport (periplasm) | L-Threonine [cytosol] + H+ [periplasm] -> H+ [cytosol] + L-Threonine [periplasm] | several | - | WP_007118334.1 | -